ROS detoxification in Haemophilus influenzae 477
Subsystem of AGORA2 Haemophilus influenzae 477, a genome-scale metabolic model of Haemophilus influenzae 477, version 2.01. It holds 3 reactions and 3 genes.
Reactions are grouped by the subsystem they have in other AGORA2 strains.

1. Superoxide Dismutase (SPODM), EC 1.15.1.1
   2 H+ + 2 superoxide -> Hydrogen peroxide + O2  (cytoplasm)
   Genes: Haemophilus_influenzae_477__.RAST.CDS.658

2. hydrogen peroxide reductase (thioredoxin) (THIORDXi), EC 1.11.1.7
   Hydrogen peroxide + Reduced thioredoxin -> 2 H2O + Oxidized thioredoxin  (cytoplasm)
   Genes: Haemophilus_influenzae_477__.RAST.CDS.1110

3. Hydrogen-Peroxide:Hydrogen-Peroxide Oxidoreductase Ec:1.11.1.6 (r0010)
   2 Hydrogen peroxide -> 2 H2O + O2  (cytoplasm)
   Genes: Haemophilus_influenzae_477__.RAST.CDS.795

Genes: Haemophilus_influenzae_477__.RAST.CDS.658, Haemophilus_influenzae_477__.RAST.CDS.1110, Haemophilus_influenzae_477__.RAST.CDS.795